Pathway: Butanoate metabolism - Symbiobacterium thermophilum
KEGG pathway sth00650
Organism: Symbiobacterium thermophilum (Prokaryotes > Bacteria > Clostridia > Symbiobacterium)
Genes are placed on KEGG's reference pathway by orthology. The organism may not use every step.
Class: Metabolism > Carbohydrate metabolism

[GABA (gamma-Aminobutyrate) shunt (module M00027, partly present)]
1) L-Glutamate => 4-Aminobutanoate. Reaction R00261. No gene is listed for this step.
2) 4-Aminobutanoate <=> Succinate semialdehyde. 4-Aminobutanoate + 2-Oxoglutarate <=> Succinate semialdehyde + L-Glutamate (R01648, EC 2.6.1.19). Catalysed by 4-aminobutyrate aminotransferase / (S)-3-amino-2-methylpropionate transaminase / 5-aminovalerate transaminase: STH616.
3) Succinate semialdehyde => Succinate. Succinate semialdehyde + NAD+ + H2O <=> Succinate + NADH + H+ (R00713, EC 1.2.1.16). Catalysed by succinate-semialdehyde dehydrogenase / glutarate-semialdehyde dehydrogenase: STH722. Alternatively: Succinate semialdehyde + NADP+ + H2O <=> Succinate + NADPH + H+ (R00714, EC 1.2.1.16, 1.2.1.79). Catalysed by succinate-semialdehyde dehydrogenase / glutarate-semialdehyde dehydrogenase: STH722.

[Further reactions]
Acetyl-CoA <=> Acetoacetyl-CoA. 2 Acetyl-CoA <=> CoA + Acetoacetyl-CoA (R00238, EC 2.3.1.9). Catalysed by acetyl-CoA C-acetyltransferase: STH2913, STH804.
Succinate <=> Fumarate. Quinone + Succinate <=> Hydroquinone + Fumarate (R02164, EC 1.3.5.1). Catalysed by succinate dehydrogenase flavoprotein subunit: STH2639, STH3175; succinate dehydrogenase iron-sulfur subunit: STH2640, STH3174; succinate dehydrogenase cytochrome b subunit: STH2637, STH3176; succinate dehydrogenase membrane anchor subunit: STH2638.
(R)-Malate <=> Pyruvate. (R)-Malate + NAD+ <=> Pyruvate + CO2 + NADH + H+ (R00215, EC 1.1.1.83). Catalysed by tartrate dehydrogenase/decarboxylase / D-malate dehydrogenase: STH2344.
Pyruvate => Acetyl-CoA. Acetyl-CoA + Formate <=> CoA + Pyruvate (R00212, EC 2.3.1.54). Catalysed by formate C-acetyltransferase: STH115.
Pyruvate => (S)-2-Acetolactate. (S)-2-Acetolactate + CO2 <=> 2 Pyruvate (R00226, EC 2.2.1.6). Catalysed by acetolactate synthase I/II/III large subunit: STH2684; acetolactate synthase I/III small subunit: STH2689.
Pyruvate => Acetyl-CoA. 2 Reduced ferredoxin + Acetyl-CoA + CO2 + 2 H+ <=> 2 Oxidized ferredoxin + Pyruvate + CoA (R01196, EC 1.2.7.1, 1.2.7.11). Catalysed by pyruvate ferredoxin oxidoreductase alpha subunit: STH3262; pyruvate ferredoxin oxidoreductase gamma subunit: STH3264; 2-oxoglutarate/2-oxoacid ferredoxin oxidoreductase subunit alpha: STH1317, STH222; 2-oxoglutarate/2-oxoacid ferredoxin oxidoreductase subunit beta: STH1316, STH223; pyruvate-ferredoxin/flavodoxin oxidoreductase: STH3167.
Butanoic acid <=> Butanoylphosphate. ATP + Butanoic acid <=> ADP + Butanoylphosphate (R01688, EC 2.7.2.7). Catalysed by butyrate kinase: STH1826, STH1829.
Crotonoyl-CoA <=> (S)-3-Hydroxybutanoyl-CoA. (S)-3-Hydroxybutanoyl-CoA <=> Crotonoyl-CoA + H2O (R03026, EC 4.2.1.17). Catalysed by enoyl-CoA hydratase: STH212.
(S)-3-Hydroxybutanoyl-CoA <=> Acetoacetyl-CoA. (S)-3-Hydroxybutanoyl-CoA + NAD+ <=> Acetoacetyl-CoA + NADH + H+ (R01975, EC 1.1.1.35). Catalysed by 3-hydroxyacyl-CoA dehydrogenase: STH3012.
(S)-3-Hydroxybutanoyl-CoA <=> Acetoacetyl-CoA. (S)-3-Hydroxybutanoyl-CoA + NADP+ <=> Acetoacetyl-CoA + NADPH + H+ (R01976, EC 1.1.1.157). Catalysed by 3-hydroxybutyryl-CoA dehydrogenase: STH214, STH2584, STH2912.
(R)-3-Hydroxybutanoyl-CoA <=> Crotonoyl-CoA. (R)-3-Hydroxybutanoyl-CoA <=> Crotonoyl-CoA + H2O (R03027, EC 4.2.1.55). Catalysed by 3-hydroxybutyryl-CoA dehydratase: STH2537.

[Compounds on the reference map, across all species]
Pyruvate; Acetyl-CoA; L-Glutamate; 2-Oxoglutarate; Succinate; Succinyl-CoA; Fumarate; Methanol; Butanoyl-CoA; Acetoacetate; Acetone; Succinate semialdehyde; Butanoic acid; Acetoacetyl-CoA; 4-Aminobutanoate; (S)-3-Hydroxy-3-methylglutaryl-CoA; (R)-Malate; Diacetyl; (R)-Acetoin; Crotonoyl-CoA; 4-Hydroxybutanoic acid; (R)-3-Hydroxybutanoate; (S)-3-Hydroxybutanoyl-CoA; Maleic acid; Butanal; (S)-Acetoin; Propan-2-ol; Vinylacetyl-CoA; Glutaconyl-1-CoA; Butanoylphosphate; 2-Hydroxyglutarate; (R,R)-Butane-2,3-diol; (S,S)-Butane-2,3-diol; 2-Hydroxyglutaryl-CoA; (R)-3-Hydroxybutanoyl-CoA; (R)-3-((R)-3-Hydroxybutanoyloxy)butanoate; (S)-2-Acetolactate; 1-Butanol; Poly-beta-hydroxybutyrate; 3-Butynoate; 3-Butyn-1-al; 3-Butyn-1-ol; 4-Hydroxybutyryl-CoA; Methyl acetate; meso-2,3-Butanediol; Propane; Butane

[Related pathways]
Glycolysis / Gluconeogenesis; Citrate cycle (TCA cycle); Alanine, aspartate and glutamate metabolism; Arginine and proline metabolism; Pyruvate metabolism; Vitamin B6 metabolism
